# Nitrogen metabolism - Halorarum halophilum
KEGG pathway halg00910
Organism: Halorarum halophilum (Prokaryotes > Archaea > Methanobacteriota > Halorarum)
Derived from the reference map by orthology, which does not show that the pathway is active here.
Class: Metabolism > Energy metabolism

The biological process of the nitrogen cycle is a complex interplay among different microorganisms catalyzing different reactions, where nitrogen is found in various oxidation states ranging from +5 in nitrate to -3 in ammonia. The core nitrogen cycle involves four reduction pathways and two oxidation pathways. Nitrogen fixation is the process of reducing atmospheric molecular nitrogen to ammonia, a biologically useful reduced form incorporated into amino acids and other vital compounds. The ability of fixing atmospheric nitrogen by the nitrogenase enzyme complex is present in restricted prokaryotes (diazotrophs). The other reduction pathways are assimilatory nitrate reduction and dissimilatory nitrate reduction both for conversion to ammonia, and denitrification. Denitrification is a respiration in which nitrate or nitrite is reduced as a terminal electron acceptor under low oxygen or anoxic conditions, producing gaseous nitrogen compounds (N2, NO and N2O) to the atmosphere. The two oxidation pathways are nitrification and anaerobic ammonium oxidation (anammox). Nitrification is the oxidation of ammonia (NH3) with oxygen into nitrite followed by the oxidation of nitrite into nitrate. The first step is performed by ammonia-oxidizing microorganisms (e.g., Nitrosomonas and Nitrosococcus) and the second step by nitrite-oxidizing microorganisms (e.g., Nitrobacter). Anammox is a biochemical process of oxidizing ammonium (NH4+) into dinitrogen gas (N2) using nitrite as an electron acceptor. It occurs in the anammoxosome, a membrane bound compartment inside the cytoplasm, of anammox bacteria (e.g., Planctomycetes).

Reactions:
Nitrite => Ammonia. Ammonia + 2 H2O + 6 Oxidized ferredoxin <=> Nitrite + 6 Reduced ferredoxin + 6 H+ (R00790, EC 1.7.7.1). Catalysed by ferredoxin-nitrite reductase: HUG10_08715, HUG10_08910.
Ammonia => L-Glutamine. ATP + L-Glutamate + Ammonia <=> ADP + Orthophosphate + L-Glutamine (R00253, EC 6.3.1.2). Catalysed by glutamine synthetase: glnA (HUG10_13610).
L-Glutamine => L-Glutamate. 2 L-Glutamate + 2 Oxidized ferredoxin <=> L-Glutamine + 2-Oxoglutarate + 2 Reduced ferredoxin + 2 H+ (R00021, EC 1.4.7.1). Catalysed by glutamate synthase (ferredoxin): gltB (HUG10_00530).
L-Glutamate <=> Ammonia. L-Glutamate + NAD+ + H2O <=> 2-Oxoglutarate + Ammonia + NADH + H+ (R00243, EC 1.4.1.3). Catalysed by glutamate dehydrogenase (NAD(P)+): HUG10_07260, HUG10_15675.
L-Glutamate <=> Ammonia. L-Glutamate + NADP+ + H2O <=> 2-Oxoglutarate + Ammonia + NADPH + H+ (R00248, EC 1.4.1.3). Catalysed by glutamate dehydrogenase (NAD(P)+): HUG10_07260, HUG10_15675.
CO2 => HCO3-. HCO3- + H+ <=> CO2 + H2O (R10092, EC 4.2.1.1). Catalysed by carbonic anhydrase: HUG10_05680.
